One subsystem of EMBL GEMs Phycicoccus cremeus CGMCC 1 6963, a genome-scale metabolic model of Phycicoccus cremeus CGMCC 1 6963: 6 reactions and 8 genes.
The model file names no subsystems; reactions are grouped by the subsystem or pathway that their identifiers have in BiGG, VMH, KEGG or MetaCyc, so a group may be only a fragment of its pathway.

- 4-Hydroxybenzoate + H+ + Nicotinamide adenine dinucleotide phosphate - reduced + O2 => H2O + Nicotinamide adenine dinucleotide phosphate + 3,4-Dihydroxybenzoate in the cytosol. 4 hydroxybenzoate NADPHoxygen oxidoreductase  3 hydroxylating (EC 1.14.13.33), encoded by WP_091758014.1.
- O2 + 3,4-Dihydroxybenzoate => 2 H+ + Cis,cis-Butadiene-1,2,4-tricarboxylate in the cytosol. Protocatechuate 3 4 dioxygenase (EC 1.13.11.3), encoded by WP_091758007.1 and WP_091758300.1.
- H+ + Cis,cis-Butadiene-1,2,4-tricarboxylate => 4-Carboxymuconolactone in the cytosol. MUCCY kt (EC 5.5.1.2), encoded by WP_091758008.1.
- H+ + 4-Carboxymuconolactone => CO2 + 5-Oxo-4,5-dihydrofuran-2-acetate in the cytosol. 4CMLCL kt (EC 4.1.1.44), encoded by WP_091758009.1.
- H2O + 5-Oxo-4,5-dihydrofuran-2-acetate => H+ + 3-Oxoadipate in the cytosol. 3-oxoadipate enol-lactone hydrolase (EC 3.1.1.24), encoded by WP_091763186.1.
- Succinyl-CoA + 3-Oxoadipate => 3-Oxoadipyl-CoA + Succinate in the cytosol. 3-oxoadipate CoA-transferase (EC 2.8.3.6), encoded by WP_091758010.1 and WP_091758011.1.

Subsystem: Aromatic Compounds Degradation, B Ketoadipate pathway